A KEGG organism pathway
Organism: Vulcanisaeta souniana (Prokaryotes > Archaea > Thermoproteota > Vulcanisaeta)
Projected from a reference pathway through KEGG orthologs, so not all of it need apply to this organism.
Only part of this genome's gene assignments is listed here.

## Reactions
* L-Tyrosine <=> 3-(4-Hydroxyphenyl)pyruvate. L-Tyrosine + 2-Oxoglutarate <=> 3-(4-Hydroxyphenyl)pyruvate + L-Glutamate (R00734, EC 2.6.1.1, 2.6.1.9). Catalysed by aspartate aminotransferase: Vsou_14190, Vsou_17540, Vsou_19720; histidinol-phosphate aminotransferase: Vsou_19880.
* 3,4-Dihydroxyphenylethyleneglycol <=> 3,4-Dihydroxymandelaldehyde. 3,4-Dihydroxyphenylethyleneglycol + NAD+ <=> 3,4-Dihydroxymandelaldehyde + NADH + H+ (R04880, EC 1.1.1.1). Catalysed by alcohol dehydrogenase, propanol-preferring: Vsou_15560.

This pathway is Tyrosine metabolism - Vulcanisaeta souniana.
KEGG pathway vso00350
Class: Metabolism > Amino acid metabolism
